Isoleucine, leucine, valine biosynthesis in Dermabacter vaginalis AD1-86

Genome GCF_001678905.1 (Actinomycetota); 9 of 11 orthologous groups present.

- IlvB, Acetolactate synthase large subunit (COG0028; EC 2.2.1.6): DAD186_RS06425 (WP_065247985.1, 584 aa), DAD186_RS10160 (WP_065248575.1, 585 aa)
  2 pyruvate + H(+) = (2S)-2-acetolactate + CO2
- IlvH, Acetolactate synthase small subunit (COG0440; EC 2.2.1.6): DAD186_RS06420 (WP_065247984.1, 176 aa)
  2 pyruvate + H(+) = (2S)-2-acetolactate + CO2
- IlvC, Ketol-acid reductoisomerase (COG0059; EC 1.1.1.86): DAD186_RS06415 (WP_065247983.1, 343 aa)
  (1) (2R)-2,3-dihydroxy-3-methylbutanoate + NADP(+) = (2S)-2-acetolactate + NADPH + H(+). (2) (2R,3R)-2,3-dihydroxy-3-methylpentanoate + NADP(+) = (S)-2-ethyl-2-hydroxy-3-oxobutanoate + NADPH + H(+)
- IlvD, Dihydroxyacid dehydratase (COG0129; EC 4.2.1.9): DAD186_RS06430 (WP_065247986.1, 610 aa)
  (2R)-2,3-dihydroxy-3-methylbutanoate = 3-methyl-2-oxobutanoate + H2O
- LeuA, Isopropylmalate synthase (COG0119; EC 2.3.3.13): DAD186_RS04865 (WP_055088698.1, 570 aa), DAD186_RS06400 (WP_065247980.1, 537 aa)
  3-methyl-2-oxobutanoate + acetyl-CoA + H2O = (2S)-2-isopropylmalate + CoA + H(+)
- LeuC, 3-isopropylmalate dehydratase large subunit (COG0065; EC 4.2.1.33): DAD186_RS06290 (WP_065247964.1, 478 aa)
  (2R,3S)-3-isopropylmalate = (2S)-2-isopropylmalate
- LeuD, 3-isopropylmalate dehydratase small subunit (COG0066; EC 4.2.1.33): DAD186_RS06285 (WP_065247963.1, 203 aa)
  (2R,3S)-3-isopropylmalate = (2S)-2-isopropylmalate
- IlvE, Branched-chain amino acid aminotransferase (COG0115; EC 2.6.1.42): DAD186_RS06405 (WP_065247981.1, 360 aa), DAD186_RS08635 (WP_065248318.1, 279 aa)
  L-leucine + 2-oxoglutarate = 4-methyl-2-oxopentanoate + L-glutamate
- AspB, Alanine aminotransferase (COG0436; EC 2.6.1.2): DAD186_RS01360 (WP_065247189.1, 403 aa), DAD186_RS02405 (WP_065247366.1, 407 aa), DAD186_RS03425 (WP_082991057.1, 383 aa)
  L-alanine + 2-oxoglutarate = pyruvate + L-glutamate
Not found in this genome: IlvA (COG1171), TyrB (COG1448)
